Selenocysteinyl-tRNA(Sec) biosynthesis in Sphingorhabdus rigui

Class: Aminoacyl-tRNA biosynthesis. Proteins placed by automatic annotation (unreviewed entries).

Sub-pathway: L-seryl-tRNA(Sec) from L-serine and tRNA(Sec)
Step 1 of 1: serine--tRNA ligase (EC 6.1.1.11). Genes: serS (GGR91_000693, A0A840AXV3)
  tRNA(Sec) + L-serine + ATP = L-seryl-tRNA(Sec) + AMP + diphosphate + H(+) [RHEA:42580]
  tRNA(Ser) + L-serine + ATP = L-seryl-tRNA(Ser) + AMP + diphosphate + H(+) [RHEA:12292]
